Glutamine biosynthesis in Prosthecochloris aestuarii DSM 271

Genome GCF_000020625.1 (Chlorobiota); 5 of 6 orthologous groups present.

- GdhA, Glutamate dehydrogenase (COG0334; EC 1.4.1.2;EC 1.4.1.4): PAES_RS07275 (WP_012506010.1, 448 aa)
- GltB1, Glutamate synthase domain 1 (COG0067; EC 1.4.1.13): PAES_RS03050 (WP_041702416.1, 1534 aa)
- GltB2, Glutamate synthase domain 2 (COG0069; EC 1.4.1.13): PAES_RS03050 (WP_041702416.1, 1534 aa), PAES_RS10385 (WP_012506625.1, 547 aa)
- GltB3, Glutamate synthase domain 3 (COG0070; EC 1.4.1.13): PAES_RS03050 (WP_041702416.1, 1534 aa)
- GltD, NADPH-dependent glutamate synthase small chain (COG0493; EC 1.4.1.13): PAES_RS00155 (WP_012504634.1, 578 aa), PAES_RS02110 (WP_012505012.1, 653 aa), PAES_RS02195 (WP_012505030.1, 482 aa), PAES_RS03055 (WP_012505206.1, 491 aa)
Not found in this genome: GlnA (COG0174)
